AGORA2 Eubacterium desmolans ATCC 43058: Arginine and proline metabolism
Organism: Eubacterium desmolans ATCC 43058
18 reactions and 19 genes.

1. acetylornithine transaminase (ACOTA), EC 2.6.1.11
   N(2)-acetyl-L-ornithine + 2-Oxoglutarate <=> 2-acetamido-5-oxopentanoate + L-glutamate  (cytosol)
   Genes: g.241166.CDS.1390

2. glutamate 5-kinase (GLU5K), EC 2.7.2.11
   ATP + L-glutamate => ADP + L-Glutamate 5-phosphate  (cytosol)
   Genes: g.241166.CDS.1425

3. Glutamate-5-semialdehyde dehydrogenase, reversible (G5SDr), EC 1.2.1.41
   L-Glutamate 5-phosphate + H+ + NADPH <=> L-Glutamate 5-semialdehyde + NADP+ + phosphate  (cytosol)
   Genes: g.241166.CDS.1691

4. ornithine transacetylase (ORNTAC), EC 2.3.1.35
   N(2)-acetyl-L-ornithine + L-glutamate <=> N-acetyl-L-glutamate(2-) + Ornithine  (cytosol)
   Genes: g.241166.CDS.1139

5. acetylglutamate kinase (ACGK), EC 2.7.2.8
   N-acetyl-L-glutamate(2-) + ATP => N-acetyl-L-gamma-glutamyl phosphate(3-) + ADP  (cytosol)
   Genes: g.241166.CDS.1607 or g.241166.CDS.1607

6. Adenosylmethionine Decarboxylase (ADMDCr), EC 4.1.1.50
   S-Adenosyl-L-methionine + H+ <=> S-Adenosylmethioninamine + CO2  (cytosol)
   Genes: g.241166.CDS.257

7. amidase (AMID), EC 3.5.1.4
   4-Guanidinobutanamide + H2O => 4-Guanidinobutanoate + Ammonium  (cytosol)
   Genes: g.241166.CDS.1901 or g.241166.CDS.253

8. amidase (AMID2), EC 3.5.1.4
   H2O + 2-Phenylacetamide => Ammonium + phenylacetate  (cytosol)
   Genes: g.241166.CDS.253 or g.241166.CDS.1901

9. amidase (AMID4), EC 3.5.1.4
   Acetamide + H2O => Acetate + Ammonium  (cytosol)
   Genes: g.241166.CDS.1901 or g.241166.CDS.253

10. amidase (AMID5), EC 3.5.1.4
   Acrylamide + H2O => acrylate + Ammonium  (cytosol)
   Genes: g.241166.CDS.1901 or g.241166.CDS.253

11. arginine decarboxylase (ARGDC), EC 4.1.1.19
   L-arginine + H+ => agmatinium(2+) + CO2  (cytosol)
   Genes: g.241166.CDS.840 or g.241166.CDS.1299

12. Agmantine deiminase (AGMD), EC 3.5.3.12
   agmatinium(2+) + H2O => N-Carbamoylputrescine + Ammonium  (cytosol)
   Genes: g.241166.CDS.81

13. N-Carbamoylputrescine amidase (NCPTRCA), EC 3.5.1.53
   H2O + 2 H+ + N-Carbamoylputrescine => CO2 + Ammonium + Putrescine  (cytosol)
   Genes: g.241166.CDS.876

14. L-Erythro-4-Hydroxyglutamate:2-Oxoglutarate Aminotransferase (EHGLAT), EC 2.6.1.1
   2-Oxoglutarate + erythro-4-hydroxy-L-glutamate(1-) => 4-hydroxy-2-oxoglutarate(2-) + L-glutamate  (cytosol)
   Genes: g.241166.CDS.158 or g.241166.CDS.305 or g.241166.CDS.2570 or g.241166.CDS.1460 or g.241166.CDS.822

15. gamma-glutamyl-gamma aminobutyric acid dehydrogenase (GGGABADr), EC 1.2.1.-
   gamma-glutamyl-gamma-butyraldehyde + H2O + NADP+ <=> gamma-glutamyl-gamma aminobutyric acid + 2 H+ + NADPH  (cytosol)
   Genes: g.241166.CDS.1682

16. Gamma-glutamyl-gamma aminobutyric acid dehydrogenase, NAD (GGGABARr), EC 1.2.1.-
   gamma-glutamyl-gamma-butyraldehyde + H2O + NAD+ <=> gamma-glutamyl-gamma aminobutyric acid + 2 H+ + NADH  (cytosol)
   Genes: g.241166.CDS.1682

17. L-ProlineNADP+ 5-oxidoreductase (P5CRyr), EC 1.5.1.2
   NADP+ + L-proline <=> 1-Pyrroline-5-carboxylate + 2 H+ + NADPH  (cytosol)
   Genes: g.241166.CDS.2353

18. L-ProlineNAD+ 5-Oxidoreductase (PRO1x), EC 1.5.1.2, 1.5.99.8
   NAD+ + L-proline => 1-Pyrroline-5-carboxylate + 2 H+ + NADH  (cytosol)
   Genes: g.241166.CDS.2353